Pyridoxine 5'-phosphate biosynthesis in Pontibacter actiniarum

Class: Cofactor biosynthesis. Proteins placed by automatic annotation (unreviewed entries).

Sub-pathway: pyridoxine 5'-phosphate from D-erythrose 4-phosphate
Step 5 of 5: pyridoxine 5'-phosphate synthase (EC 2.6.99.2). Genes: pdxJ (CA264_15275, A0A1X9YUW6)
  3-amino-2-oxopropyl phosphate + 1-deoxy-D-xylulose 5-phosphate = pyridoxine 5'-phosphate + phosphate + 2 H2O + H(+) [RHEA:15265]
